One subsystem of EMBL GEMs Microbacterium oxydans, a genome-scale metabolic model of Microbacterium oxydans: 131 reactions and 68 genes.
The model file names no subsystems; reactions are grouped by the subsystem or pathway that their identifiers have in BiGG, VMH, KEGG or MetaCyc, so a group may be only a fragment of its pathway.

1. 1,2 diacylglycerol transport via flipping (periplasm to cytoplasm, n-C12:0)
   1,2-Diacyl-sn-glycerol (didodecanoyl, n-C12:0) [periplasm] -> 1,2-Diacyl-sn-glycerol (didodecanoyl, n-C12:0) [cytosol]

2. 1,2 diacylglycerol transport via flipping (periplasm to cytoplasm, n-C14:0)
   1,2-Diacyl-sn-glycerol (ditetradecanoyl, n-C14:0) [periplasm] -> 1,2-Diacyl-sn-glycerol (ditetradecanoyl, n-C14:0) [cytosol]

3. 1,2 diacylglycerol transport via flipping (periplasm to cytoplasm, n-C14:1)
   1,2-Diacyl-sn-glycerol (ditetradec-7-enoyl, n-C14:1) [periplasm] -> 1,2-Diacyl-sn-glycerol (ditetradec-7-enoyl, n-C14:1) [cytosol]

4. 1,2 diacylglycerol transport via flipping (periplasm to cytoplasm, n-C16:0)
   1,2-Diacyl-sn-glycerol (dihexadecanoyl, n-C16:0) [periplasm] -> 1,2-Diacyl-sn-glycerol (dihexadecanoyl, n-C16:0) [cytosol]

5. 1,2 diacylglycerol transport via flipping (periplasm to cytoplasm, n-C16:1)
   1,2-Diacyl-sn-glycerol (dihexadec-9-enoyl, n-C16:1) [periplasm] -> 1,2-Diacyl-sn-glycerol (dihexadec-9-enoyl, n-C16:1) [cytosol]

6. 1,2 diacylglycerol transport via flipping (periplasm to cytoplasm, n-C18:0)
   1,2-Diacyl-sn-glycerol (dioctadecanoyl, n-C18:0) [periplasm] -> 1,2-Diacyl-sn-glycerol (dioctadecanoyl, n-C18:0) [cytosol]

7. 1,2 diacylglycerol transport via flipping (periplasm to cytoplasm, n-C18:1)
   1,2-Diacyl-sn-glycerol (dioctadec-11-enoyl, n-C18:1) [periplasm] -> 1,2-Diacyl-sn-glycerol (dioctadec-11-enoyl, n-C18:1) [cytosol]

8. 2-Acyl-sn-glycero-3-phosphatidate (n-C14:0) transporter via facilitated diffusion (periplasm)
   2-tetradecanoyl-sn-glycerol 3-phosphate [periplasm] -> 2-tetradecanoyl-sn-glycerol 3-phosphate [cytosol]

9. 2-Acyl-sn-glycero-3-phosphatidate (n-C14:1) transporter via facilitated diffusion (periplasm)
   2-tetradec-7-enoyl-sn-glycerol 3-phosphate [periplasm] -> 2-tetradec-7-enoyl-sn-glycerol 3-phosphate [cytosol]

10. 2-Acyl-sn-glycero-3-phosphatidate (n-C18:1) transporter via facilitated diffusion (periplasm)
   2-octadec-11-enoyl-sn-glycerol 3-phosphate [periplasm] -> 2-octadec-11-enoyl-sn-glycerol 3-phosphate [cytosol]

11. 2-Acyl-sn-glycero-3-phosphoethanolamine (n-C12:0) transporter via facilitated diffusion (periplasm)
   2-Acyl-sn-glycero-3-phosphoethanolamine (n-C12:0) [periplasm] -> 2-Acyl-sn-glycero-3-phosphoethanolamine (n-C12:0) [cytosol]

12. 2-Acyl-sn-glycero-3-phosphoethanolamine (n-C14:0) transporter via facilitated diffusion (periplasm)
   2-Acyl-sn-glycero-3-phosphoethanolamine (n-C14:0) [periplasm] -> 2-Acyl-sn-glycero-3-phosphoethanolamine (n-C14:0) [cytosol]

13. 2-Acyl-sn-glycero-3-phosphoethanolamine (n-C14:1) transporter via facilitated diffusion (periplasm)
   2-Acyl-sn-glycero-3-phosphoethanolamine (n-C14:1) [periplasm] -> 2-Acyl-sn-glycero-3-phosphoethanolamine (n-C14:1) [cytosol]

14. 2-Acyl-sn-glycero-3-phosphoethanolamine (n-C16:0) transporter via facilitated diffusion (periplasm)
   2-Acyl-sn-glycero-3-phosphoethanolamine (n-C16:0) [periplasm] -> 2-Acyl-sn-glycero-3-phosphoethanolamine (n-C16:0) [cytosol]

15. 2-Acyl-sn-glycero-3-phosphoethanolamine (n-C16:1) transporter via facilitated diffusion (periplasm)
   2-Acyl-sn-glycero-3-phosphoethanolamine (n-C16:1) [periplasm] -> 2-Acyl-sn-glycero-3-phosphoethanolamine (n-C16:1) [cytosol]

16. 2-Acyl-sn-glycero-3-phosphoethanolamine (n-C18:0) transporter via facilitated diffusion (periplasm)
   2-Acyl-sn-glycero-3-phosphoethanolamine (n-C18:0) [periplasm] -> 2-Acyl-sn-glycero-3-phosphoethanolamine (n-C18:0) [cytosol]

17. 2-Acyl-sn-glycero-3-phosphoethanolamine (n-C18:1) transporter via facilitated diffusion (periplasm)
   2-Acyl-sn-glycero-3-phosphoethanolamine (n-C18:1) [periplasm] -> 2-Acyl-sn-glycero-3-phosphoethanolamine (n-C18:1) [cytosol]

18. 2DHGLCNkt tpp
   H+ [periplasm] + 2-Dehydro-D-gluconate [periplasm] -> H+ [cytosol] + 2-Dehydro-D-gluconate [cytosol]

19. 4-hydroxybenzoaldehyde transport in via proton symport  (periplasm)
   H+ [periplasm] + 4-Hydroxybenzaldehyde [periplasm] -> H+ [cytosol] + 4-Hydroxybenzaldehyde [cytosol]

20. 4 hydroxyphenylacetate transport in via proton symport periplasm
   H+ [periplasm] + 4-Hydroxyphenylacetate [periplasm] -> H+ [cytosol] + 4-Hydroxyphenylacetate [cytosol]
   Genes: WP_091031567.1 or WP_091031999.1

21. 4-aminobutyrate transport in via proton symport (periplasm)
   4-Aminobutanoate [periplasm] + H+ [periplasm] -> 4-Aminobutanoate [cytosol] + H+ [cytosol]
   Genes: WP_091031091.1

22. Acetate reversible transport via proton symport (periplasm)
   Acetate [periplasm] + H+ [periplasm] <-> Acetate [cytosol] + H+ [cytosol]
   Genes: WP_091032385.1

23. Na+/Acetate symport (periplasm)
   Acetate [periplasm] + Sodium [periplasm] <-> Acetate [cytosol] + Sodium [cytosol]
   Genes: WP_091029164.1 or WP_091032385.1

24. L-alanine transport via ABC system (periplasm)
   ATP [cytosol] + H2O [cytosol] + L-Alanine [periplasm] -> ADP [cytosol] + L-Alanine [cytosol] + H+ [cytosol] + Phosphate [cytosol]
   Genes: WP_091034969.1 and WP_091034972.1 and WP_091034974.1 and WP_091034977.1 and WP_091035870.1

25. D-alanyl-D-alanine (DalaDala) transport via ABC system (periplasm)
   ATP [cytosol] + H2O [cytosol] + D-Alanyl-D-alanine [periplasm] -> ADP [cytosol] + D-Alanyl-D-alanine [cytosol] + H+ [cytosol] + Phosphate [cytosol]
   Genes: (WP_091027829.1 and WP_091031031.1 and WP_091033581.1 and WP_091035281.1 and WP_091035283.1) or (WP_091027829.1 and WP_091033578.1 and WP_091033581.1 and WP_091035281.1 and WP_091035283.1) or (WP_091027833.1 and WP_091027837.1 and WP_091029577.1 and WP_091029772.1 and WP_091031031.1) or (WP_091027833.1 and WP_091027837.1 and WP_091029577.1 and WP_091031031.1 and WP_091034515.1) or (WP_091027833.1 and WP_091027837.1 and WP_091029577.1 and WP_091034410.1 and WP_091034515.1) or (WP_091029577.1 and WP_091033578.1 and WP_091033581.1 and WP_091035281.1 and WP_091035283.1)

26. L-alanine transport in via proton symport (periplasm)
   L-Alanine [periplasm] + H+ [periplasm] -> L-Alanine [cytosol] + H+ [cytosol]
   Genes: WP_091030700.1

27. L-arabinose transport via proton antiport (periplasm)
   L-Arabinose [cytosol] + H+ [periplasm] -> H+ [cytosol] + L-Arabinose [periplasm]
   Genes: WP_091031946.1 or WP_091033862.1

28. L-asparate transport via proton symport (3 H) (periplasm)
   L-Aspartate [periplasm] + 3 H+ [periplasm] -> L-Aspartate [cytosol] + 3 H+ [cytosol]
   Genes: WP_091027589.1

29. Beta-alanine transport in via proton symport (periplasm)
   Beta-Alanine [periplasm] + H+ [periplasm] -> Beta-Alanine [cytosol] + H+ [cytosol]
   Genes: WP_091030700.1

30. Butyrate transport via proton symport, reversible (periplasm)
   Butyrate (n-C4:0) [periplasm] + H+ [periplasm] <-> Butyrate (n-C4:0) [cytosol] + H+ [cytosol]
   Genes: WP_091032385.1

31. Butyrate transport via sodium symport (periplasm)
   Butyrate (n-C4:0) [periplasm] + Sodium [periplasm] -> Butyrate (n-C4:0) [cytosol] + Sodium [cytosol]
   Genes: WP_091032385.1

32. Benzaldehyde transport in via proton symport (periplasm)
   H+ [periplasm] + Benzaldehyde [periplasm] -> H+ [cytosol] + Benzaldehyde [cytosol]

33. Calcium transport via ABC system (periplasm), EC 3.6.3.8
   ATP [cytosol] + H2O [cytosol] + Calcium [periplasm] -> ADP [cytosol] + Calcium [cytosol] + H+ [cytosol] + Phosphate [cytosol]
   Genes: WP_091034476.1

34. Catechol transport via diffusion   periplasm
   Catechol [periplasm] <-> Catechol [cytosol]

35. L-Cysteinylglycine (Cys-Gly) transport via ABC system (periplasm)
   ATP [cytosol] + H2O [cytosol] + Cys-Gly [periplasm] -> ADP [cytosol] + Cys-Gly [cytosol] + H+ [cytosol] + Phosphate [cytosol]
   Genes: (WP_091027829.1 and WP_091031031.1 and WP_091033581.1 and WP_091035281.1 and WP_091035283.1) or (WP_091027829.1 and WP_091033578.1 and WP_091033581.1 and WP_091035281.1 and WP_091035283.1) or (WP_091029577.1 and WP_091033578.1 and WP_091033581.1 and WP_091035281.1 and WP_091035283.1)

36. D-carnitine outward transport (H+ antiport)
   D-Carnitine [periplasm] + H+ [periplasm] <-> D-Carnitine [cytosol] + H+ [cytosol]
   Genes: WP_091030864.1

37. L-carnitine outward transport (H+ antiport)
   L-Carnitine [periplasm] + H+ [periplasm] <-> L-Carnitine [cytosol] + H+ [cytosol]
   Genes: WP_091030864.1

38. Crotonobetaine transport via ABC system (periplasm)
   ATP [cytosol] + H2O [cytosol] + Crotonobetaine [periplasm] -> ADP [cytosol] + Crotonobetaine [cytosol] + H+ [cytosol] + Phosphate [cytosol]

39. Cronobetaine outward transport (H+ antiport)
   Crotonobetaine [periplasm] + H+ [periplasm] <-> Crotonobetaine [cytosol] + H+ [cytosol]
   Genes: WP_091030864.1

40. Cytidine transport in via proton symport (periplasm)
   Cytidine [periplasm] + H+ [periplasm] <-> Cytidine [cytosol] + H+ [cytosol]

41. Deoxyadenosine transport in via proton symport (periplasm)
   Deoxyadenosine [periplasm] + H+ [periplasm] -> Deoxyadenosine [cytosol] + H+ [cytosol]

42. D-alanine transport in via proton symport (periplasm)
   D-Alanine [periplasm] + H+ [periplasm] -> D-Alanine [cytosol] + H+ [cytosol]
   Genes: WP_091030700.1

43. D-arabinose transport via proton antiport (periplasm)
   H+ [periplasm] + D Arabinose [cytosol] -> H+ [cytosol] + D Arabinose [periplasm]
   Genes: WP_091028180.1 or WP_091033862.1

44. Deoxycytidine transport in via proton symport (periplasm)
   Deoxycytidine [periplasm] + H+ [periplasm] -> Deoxycytidine [cytosol] + H+ [cytosol]

45. Deoxyguanosine transport in via proton symport (periplasm)
   Deoxyguanosine [periplasm] + H+ [periplasm] -> Deoxyguanosine [cytosol] + H+ [cytosol]

46. D-serine transport in via proton symport (periplasm)
   H+ [periplasm] + D-Serine [periplasm] -> H+ [cytosol] + D-Serine [cytosol]
   Genes: WP_091030700.1

47. Iron (III) transport via ABC system (GTP) (periplasm)
   GTP [cytosol] + H2O [cytosol] + Fe3+ [periplasm] -> Fe3+ [cytosol] + GDP [cytosol] + H+ [cytosol] + Phosphate [cytosol]
   Genes: WP_091037049.1

48. Enterochelin transport (secretion)
   Enterochelin [cytosol] + H+ [periplasm] -> H+ [cytosol] + Enterochelin [periplasm]
   Genes: WP_091031306.1 or WP_091033588.1

49. Fumarate transport via proton symport (3 H) (periplasm)
   Fumarate [periplasm] + 3 H+ [periplasm] -> Fumarate [cytosol] + 3 H+ [cytosol]
   Genes: WP_091027589.1

50. Succinate:fumarate antiporter (periplasm)
   Succinate [cytosol] + Fumarate [periplasm] <-> Fumarate [cytosol] + Succinate [periplasm]
   Genes: WP_091027589.1

51. Succintate transport via proton symport (3 H) (periplasm)
   3 H+ [periplasm] + Succinate [periplasm] -> 3 H+ [cytosol] + Succinate [cytosol]
   Genes: WP_091027589.1

52. D-galactose transport via ABC system (periplasm), EC 3.6.3.17
   ATP [cytosol] + H2O [cytosol] + D-Galactose [periplasm] -> ADP [cytosol] + D-Galactose [cytosol] + H+ [cytosol] + Phosphate [cytosol]
   Genes: WP_091032078.1 and WP_091032081.1 and WP_091032083.1 and WP_091032086.1

53. D-glucose transport via ABC system (periplasm), EC 3.6.3.17
   ATP [cytosol] + H2O [cytosol] + D-Glucose [periplasm] -> ADP [cytosol] + D-Glucose [cytosol] + H+ [cytosol] + Phosphate [cytosol]
   Genes: WP_029263960.1 and WP_091031545.1 and WP_091032116.1 and WP_091033156.1

54. D-gluconate transport via proton symport, reversible (periplasm)
   D-Gluconate [periplasm] + H+ [periplasm] <-> D-Gluconate [cytosol] + H+ [cytosol]

55. D-glucose transport in via proton symport (periplasm)
   D-Glucose [periplasm] + H+ [periplasm] -> D-Glucose [cytosol] + H+ [cytosol]
   Genes: WP_091028030.1

56. L-glutamine transport via ABC system (periplasm), EC 3.6.3.21
   ATP [cytosol] + H2O [cytosol] + L-Glutamine [periplasm] -> ADP [cytosol] + L-Glutamine [cytosol] + H+ [cytosol] + Phosphate [cytosol]
   Genes: (WP_091030656.1 and WP_091032601.1) or (WP_091034969.1 and WP_091034972.1 and WP_091034974.1 and WP_091034977.1 and WP_091035870.1)

57. Glycine betaine transport via proton symport (periplasm)
   Glycine betaine [periplasm] + H+ [periplasm] -> Glycine betaine [cytosol] + H+ [cytosol]
   Genes: WP_091030864.1

58. Sn-Glycerol 3-phosphate transport via ABC system (periplasm), EC 3.6.3.20
   ATP [cytosol] + H2O [cytosol] + Glycerol 3-phosphate [periplasm] -> ADP [cytosol] + Glycerol 3-phosphate [cytosol] + H+ [cytosol] + Phosphate [cytosol]

59. Glycolate transport via proton symport, reversible (periplasm)
   Glycolate [periplasm] + H+ [periplasm] <-> Glycolate [cytosol] + H+ [cytosol]

60. Glycolate transport via sodium symport (periplasm)
   Glycolate [periplasm] + Sodium [periplasm] -> Glycolate [cytosol] + Sodium [cytosol]
   Genes: WP_091029164.1

61. Glycerol transport via channel (periplasm)
   Glycerol [cytosol] <-> Glycerol [periplasm]
   Genes: none (spontaneous)

62. Glycine transport in via proton symport (periplasm)
   Glycine [periplasm] + H+ [periplasm] -> Glycine [cytosol] + H+ [cytosol]
   Genes: WP_091030700.1

63. Guanosine transport in via proton symport (periplasm)
   Guanosine [periplasm] + H+ [periplasm] -> Guanosine [cytosol] + H+ [cytosol]

64. H2O transport via diffusion (periplasm)
   H2O [periplasm] <-> H2O [cytosol]
   Genes: none (spontaneous)

65. Hexanoate transport via proton symport, reversible (periplasm)
   H+ [periplasm] + Hexanoate (n-C6:0) [periplasm] <-> H+ [cytosol] + Hexanoate (n-C6:0) [cytosol]

66. L-histidine transport via ABC system (periplasm), EC 3.6.3.21
   ATP [cytosol] + H2O [cytosol] + L-Histidine [periplasm] -> ADP [cytosol] + H+ [cytosol] + L-Histidine [cytosol] + Phosphate [cytosol]
   Genes: (WP_091030656.1 and WP_091032601.1) or (WP_091034969.1 and WP_091034972.1 and WP_091034974.1 and WP_091034977.1 and WP_091035870.1)

67. L-histidine reversible transport via proton symport (periplasm)
   H+ [periplasm] + L-Histidine [periplasm] <-> H+ [cytosol] + L-Histidine [cytosol]

68. Lactose transport via proton aniport (periplasm)
   Lactose [cytosol] + H+ [periplasm] -> H+ [cytosol] + Lactose [periplasm]
   Genes: WP_091031946.1 or WP_091033862.1

69. L-leucine transport via ABC system (periplasm)
   ATP [cytosol] + H2O [cytosol] + L-Leucine [periplasm] -> ADP [cytosol] + H+ [cytosol] + L-Leucine [cytosol] + Phosphate [cytosol]
   Genes: WP_091034969.1 and WP_091034972.1 and WP_091034974.1 and WP_091034977.1 and WP_091035870.1

70. L-leucine reversible transport via proton symport (periplasm)
   H+ [periplasm] + L-Leucine [periplasm] <-> H+ [cytosol] + L-Leucine [cytosol]

71. Malate transport via proton symport (3 H) (periplasm)
   3 H+ [periplasm] + L-Malate [periplasm] -> 3 H+ [cytosol] + L-Malate [cytosol]
   Genes: WP_091027589.1

72. S-methylmethionine permease (periplasm)
   H+ [periplasm] + S-Methyl-L-methionine [periplasm] -> H+ [cytosol] + S-Methyl-L-methionine [cytosol]
   Genes: WP_091032445.1

73. Manganese (Mn+2) transport in via proton symport (periplasm)
   H+ [periplasm] + Mn2+ [periplasm] -> H+ [cytosol] + Mn2+ [cytosol]
   Genes: WP_091031707.1

74. Nitrate transport in via proton symport (periplasm)
   H+ [periplasm] + Nitrate [periplasm] -> H+ [cytosol] + Nitrate [cytosol]
   Genes: WP_091030251.1

75. Phosphatidate transport via ABC system (n-C12:0, periplasm)
   ATP [cytosol] + H2O [cytosol] + 1,2-didodecanoyl-sn-glycerol 3-phosphate [cytosol] -> ADP [cytosol] + H+ [cytosol] + Phosphate [cytosol] + 1,2-didodecanoyl-sn-glycerol 3-phosphate [periplasm]
   Genes: WP_091031603.1 or WP_091034741.1

76. Phosphatidate transport via ABC system (n-C14:0, periplasm)
   ATP [cytosol] + H2O [cytosol] + 1,2-ditetradecanoyl-sn-glycerol 3-phosphate [cytosol] -> ADP [cytosol] + H+ [cytosol] + Phosphate [cytosol] + 1,2-ditetradecanoyl-sn-glycerol 3-phosphate [periplasm]
   Genes: WP_091031603.1 or WP_091034741.1

77. Phosphatidate transport via ABC system (n-C14:1, periplasm)
   ATP [cytosol] + H2O [cytosol] + 1,2-ditetradec-7-enoyl-sn-glycerol 3-phosphate [cytosol] -> ADP [cytosol] + H+ [cytosol] + Phosphate [cytosol] + 1,2-ditetradec-7-enoyl-sn-glycerol 3-phosphate [periplasm]
   Genes: WP_091031603.1 or WP_091034741.1

78. Phosphatidate transport via ABC system (n-C16:0, periplasm)
   ATP [cytosol] + H2O [cytosol] + 1,2-dihexadecanoyl-sn-glycerol 3-phosphate [cytosol] -> ADP [cytosol] + H+ [cytosol] + Phosphate [cytosol] + 1,2-dihexadecanoyl-sn-glycerol 3-phosphate [periplasm]
   Genes: WP_091031603.1 or WP_091034741.1

79. Phosphatidate transport via ABC system (n-C16:1, periplasm)
   ATP [cytosol] + H2O [cytosol] + 1,2-dihexadec-9-enoyl-sn-glycerol 3-phosphate [cytosol] -> ADP [cytosol] + H+ [cytosol] + Phosphate [cytosol] + 1,2-dihexadec-9-enoyl-sn-glycerol 3-phosphate [periplasm]
   Genes: WP_091031603.1 or WP_091034741.1

80. Phosphatidate transport via ABC system (n-C18:0, periplasm)
   ATP [cytosol] + H2O [cytosol] + 1,2-dioctadecanoyl-sn-glycerol 3-phosphate [cytosol] -> ADP [cytosol] + H+ [cytosol] + Phosphate [cytosol] + 1,2-dioctadecanoyl-sn-glycerol 3-phosphate [periplasm]
   Genes: WP_091031603.1 or WP_091034741.1

81. Phosphatidate transport via ABC system (n-C18:1, periplasm)
   ATP [cytosol] + H2O [cytosol] + 1,2-dioctadec-11-enoyl-sn-glycerol 3-phosphate [cytosol] -> ADP [cytosol] + H+ [cytosol] + Phosphate [cytosol] + 1,2-dioctadec-11-enoyl-sn-glycerol 3-phosphate [periplasm]
   Genes: WP_091031603.1 or WP_091034741.1

82. Phosphatidylethanolamine transport via ABC system (n-C12:0, periplasm)
   ATP [cytosol] + H2O [cytosol] + Phosphatidylethanolamine (didodecanoyl, n-C12:0) [cytosol] -> ADP [cytosol] + H+ [cytosol] + Phosphate [cytosol] + Phosphatidylethanolamine (didodecanoyl, n-C12:0) [periplasm]
   Genes: WP_091031603.1 or WP_091034741.1

83. Phosphatidylethanolamine transport via ABC system (n-C14:0, periplasm)
   ATP [cytosol] + H2O [cytosol] + Phosphatidylethanolamine (ditetradecanoyl, n-C14:0) [cytosol] -> ADP [cytosol] + H+ [cytosol] + Phosphate [cytosol] + Phosphatidylethanolamine (ditetradecanoyl, n-C14:0) [periplasm]
   Genes: WP_091031603.1 or WP_091034741.1

84. Phosphatidylethanolamine transport via ABC system (n-C14:1, periplasm)
   ATP [cytosol] + H2O [cytosol] + Phosphatidylethanolamine (ditetradec-7-enoyl, n-C14:1) [cytosol] -> ADP [cytosol] + H+ [cytosol] + Phosphate [cytosol] + Phosphatidylethanolamine (ditetradec-7-enoyl, n-C14:1) [periplasm]
   Genes: WP_091031603.1 or WP_091034741.1

85. Phosphatidylethanolamine transport via ABC system (n-C16:0, periplasm)
   ATP [cytosol] + H2O [cytosol] + Phosphatidylethanolamine (dihexadecanoyl, n-C16:0) [cytosol] -> ADP [cytosol] + H+ [cytosol] + Phosphate [cytosol] + Phosphatidylethanolamine (dihexadecanoyl, n-C16:0) [periplasm]
   Genes: WP_091031603.1 or WP_091034741.1

86. Phosphatidylethanolamine transport via ABC system (n-C16:1, periplasm)
   ATP [cytosol] + H2O [cytosol] + Phosphatidylethanolamine (dihexadec-9enoyl, n-C16:1) [cytosol] -> ADP [cytosol] + H+ [cytosol] + Phosphate [cytosol] + Phosphatidylethanolamine (dihexadec-9enoyl, n-C16:1) [periplasm]
   Genes: WP_091031603.1 or WP_091034741.1

87. Phosphatidylethanolamine transport via ABC system (n-C18:0, periplasm)
   ATP [cytosol] + H2O [cytosol] + Phosphatidylethanolamine (dioctadecanoyl, n-C18:0) [cytosol] -> ADP [cytosol] + H+ [cytosol] + Phosphate [cytosol] + Phosphatidylethanolamine (dioctadecanoyl, n-C18:0) [periplasm]
   Genes: WP_091031603.1 or WP_091034741.1

88. Phosphatidylethanolamine transport via ABC system (n-C18:1, periplasm)
   ATP [cytosol] + H2O [cytosol] + Phosphatidylethanolamine (dioctadec-11-enoyl, n-C18:1) [cytosol] -> ADP [cytosol] + H+ [cytosol] + Phosphate [cytosol] + Phosphatidylethanolamine (dioctadec-11-enoyl, n-C18:1) [periplasm]
   Genes: WP_091031603.1 or WP_091034741.1

89. Phosphatidylglycerol transport via ABC system (n-C12:0, periplasm)
   ATP [cytosol] + H2O [cytosol] + Phosphatidylglycerol (didodecanoyl, n-C12:0) [cytosol] -> ADP [cytosol] + H+ [cytosol] + Phosphate [cytosol] + Phosphatidylglycerol (didodecanoyl, n-C12:0) [periplasm]
   Genes: WP_091031603.1 or WP_091034741.1

90. Phosphatidylglycerol transport via ABC system (n-C14:0, periplasm)
   ATP [cytosol] + H2O [cytosol] + Phosphatidylglycerol (ditetradecanoyl, n-C14:0) [cytosol] -> ADP [cytosol] + H+ [cytosol] + Phosphate [cytosol] + Phosphatidylglycerol (ditetradecanoyl, n-C14:0) [periplasm]
   Genes: WP_091031603.1 or WP_091034741.1

91. Phosphatidylglycerol transport via ABC system (n-C14:1, periplasm)
   ATP [cytosol] + H2O [cytosol] + Phosphatidylglycerol (ditetradec-7-enoyl, n-C14:1) [cytosol] -> ADP [cytosol] + H+ [cytosol] + Phosphate [cytosol] + Phosphatidylglycerol (ditetradec-7-enoyl, n-C14:1) [periplasm]
   Genes: WP_091031603.1 or WP_091034741.1

92. Phosphatidylglycerol transport via ABC system (n-C16:0, periplasm)
   ATP [cytosol] + H2O [cytosol] + Phosphatidylglycerol (dihexadecanoyl, n-C16:0) [cytosol] -> ADP [cytosol] + H+ [cytosol] + Phosphate [cytosol] + Phosphatidylglycerol (dihexadecanoyl, n-C16:0) [periplasm]
   Genes: WP_091031603.1 or WP_091034741.1

93. Phosphatidylglycerol transport via ABC system (n-C16:1, periplasm)
   ATP [cytosol] + H2O [cytosol] + Phosphatidylglycerol (dihexadec-9-enoyl, n-C16:1) [cytosol] -> ADP [cytosol] + H+ [cytosol] + Phosphate [cytosol] + Phosphatidylglycerol (dihexadec-9-enoyl, n-C16:1) [periplasm]
   Genes: WP_091031603.1 or WP_091034741.1

94. Phosphatidylglycerol transport via ABC system (n-C18:0, periplasm)
   ATP [cytosol] + H2O [cytosol] + Phosphatidylglycerol (dioctadecanoyl, n-C18:0) [cytosol] -> ADP [cytosol] + H+ [cytosol] + Phosphate [cytosol] + Phosphatidylglycerol (dioctadecanoyl, n-C18:0) [periplasm]
   Genes: WP_091031603.1 or WP_091034741.1

95. Phosphatidylglycerol transport via ABC system (n-C18:1, periplasm)
   ATP [cytosol] + H2O [cytosol] + Phosphatidylglycerol (dioctadec-11-enoyl, n-C18:1) [cytosol] -> ADP [cytosol] + H+ [cytosol] + Phosphate [cytosol] + Phosphatidylglycerol (dioctadec-11-enoyl, n-C18:1) [periplasm]
   Genes: WP_091031603.1 or WP_091034741.1

96. Phosphatidylglycerophosphate transport via ABC system (n-C12:0, periplasm)
   ATP [cytosol] + H2O [cytosol] + Phosphatidylglycerophosphate (didodecanoyl, n-C12:0) [cytosol] -> ADP [cytosol] + H+ [cytosol] + Phosphate [cytosol] + Phosphatidylglycerophosphate (didodecanoyl, n-C12:0) [periplasm]
   Genes: WP_091031603.1 or WP_091034741.1

97. Phosphatidylglycerophosphate transport via ABC system (n-C14:0, periplasm)
   ATP [cytosol] + H2O [cytosol] + Phosphatidylglycerophosphate (ditetradecanoyl, n-C14:0) [cytosol] -> ADP [cytosol] + H+ [cytosol] + Phosphate [cytosol] + Phosphatidylglycerophosphate (ditetradecanoyl, n-C14:0) [periplasm]
   Genes: WP_091031603.1 or WP_091034741.1

98. Phosphatidylglycerophosphate transport via ABC system (n-C14:1, periplasm)
   ATP [cytosol] + H2O [cytosol] + Phosphatidylglycerophosphate (ditetradec-7-enoyl, n-C14:1) [cytosol] -> ADP [cytosol] + H+ [cytosol] + Phosphate [cytosol] + Phosphatidylglycerophosphate (ditetradec-7-enoyl, n-C14:1) [periplasm]
   Genes: WP_091031603.1 or WP_091034741.1

99. Phosphatidylglycerophosphate transport via ABC system (n-C16:0, periplasm)
   ATP [cytosol] + H2O [cytosol] + Phosphatidylglycerophosphate (dihexadecanoyl, n-C16:0) [cytosol] -> ADP [cytosol] + H+ [cytosol] + Phosphate [cytosol] + Phosphatidylglycerophosphate (dihexadecanoyl, n-C16:0) [periplasm]
   Genes: WP_091031603.1 or WP_091034741.1

100. Phosphatidylglycerophosphate transport via ABC system (n-C18:0, periplasm)
   ATP [cytosol] + H2O [cytosol] + Phosphatidylglycerophosphate (dioctadecanoyl, n-C18:0) [cytosol] -> ADP [cytosol] + H+ [cytosol] + Phosphate [cytosol] + Phosphatidylglycerophosphate (dioctadecanoyl, n-C18:0) [periplasm]
   Genes: WP_091031603.1 or WP_091034741.1

101. Protoheme transport via ABC system (periplasm), EC 3.6.3.41
   ATP [cytosol] + H2O [cytosol] + Protoheme [cytosol] -> ADP [cytosol] + H+ [cytosol] + Phosphate [cytosol] + Protoheme [periplasm]

102. H+/Propionate symporter (periplasm)
   H+ [periplasm] + Propionate (n-C3:0) [periplasm] -> H+ [cytosol] + Propionate (n-C3:0) [cytosol]
   Genes: WP_091032385.1

103. Na+/Propionate symporter (periplasm)
   Sodium [periplasm] + Propionate (n-C3:0) [periplasm] -> Sodium [cytosol] + Propionate (n-C3:0) [cytosol]
   Genes: WP_091032385.1

104. L-proline transport via ABC system (periplasm)
   ATP [cytosol] + H2O [cytosol] + L-Proline [periplasm] -> ADP [cytosol] + H+ [cytosol] + Phosphate [cytosol] + L-Proline [cytosol]
   Genes: WP_091034969.1 and WP_091034972.1 and WP_091034974.1 and WP_091034977.1 and WP_091035870.1

105. L-proline reversible transport via proton symport (periplasm)
   H+ [periplasm] + L-Proline [periplasm] <-> H+ [cytosol] + L-Proline [cytosol]
   Genes: WP_091030864.1

106. L-Prolinylglycine (Pro-Gly) transport via ABC system (periplasm)
   ATP [cytosol] + H2O [cytosol] + L-Prolinylglycine [periplasm] -> ADP [cytosol] + H+ [cytosol] + Phosphate [cytosol] + L-Prolinylglycine [cytosol]
   Genes: (WP_091027829.1 and WP_091031031.1 and WP_091033581.1 and WP_091035281.1 and WP_091035283.1) or (WP_091027829.1 and WP_091033578.1 and WP_091033581.1 and WP_091035281.1 and WP_091035283.1) or (WP_091029577.1 and WP_091033578.1 and WP_091033581.1 and WP_091035281.1 and WP_091035283.1)

107. Putrescine transport via ABC system (periplasm), EC 3.6.3.31
   ATP [cytosol] + H2O [cytosol] + Putrescine [periplasm] -> ADP [cytosol] + H+ [cytosol] + Phosphate [cytosol] + Putrescine [cytosol]
   Genes: WP_091027956.1 or (WP_029262205.1 and WP_091028521.1 and WP_091028524.1 and WP_091028719.1)

108. Putrescine transport in via proton symport
   H+ [periplasm] + Putrescine [periplasm] -> H+ [cytosol] + Putrescine [cytosol]
   Genes: WP_091035170.1

109. Pyruvate reversible transport via proton symport (periplasm)
   H+ [periplasm] + Pyruvate [periplasm] <-> H+ [cytosol] + Pyruvate [cytosol]
   Genes: WP_091032385.1

110. Pyruvate transport via sodium symport
   Sodium [periplasm] + Pyruvate [periplasm] -> Sodium [cytosol] + Pyruvate [cytosol]
   Genes: WP_091032385.1

111. D-ribose transport via ABC system (periplasm), EC 3.6.3.17
   ATP [cytosol] + H2O [cytosol] + D-Ribose [periplasm] -> ADP [cytosol] + H+ [cytosol] + Phosphate [cytosol] + D-Ribose [cytosol]
   Genes: WP_091035689.1 or (WP_091032078.1 and WP_091032081.1 and WP_091032083.1 and WP_091032086.1)

112. L-serine reversible transport via proton symport (periplasm)
   H+ [periplasm] + L-Serine [periplasm] <-> H+ [cytosol] + L-Serine [cytosol]

113. Shikimate transport in via proton symport (periplasm)
   H+ [periplasm] + Shikimate [periplasm] -> H+ [cytosol] + Shikimate [cytosol]
   Genes: WP_091030864.1 or WP_091034670.1

114. Spermidine transport via ABC system (periplasm), EC 3.6.3.31
   ATP [cytosol] + H2O [cytosol] + Spermidine [periplasm] -> ADP [cytosol] + H+ [cytosol] + Phosphate [cytosol] + Spermidine [cytosol]
   Genes: WP_029262205.1 and WP_091028521.1 and WP_091028524.1 and WP_091028719.1

115. D Tartrate facilitated transport periplasm
   D-tartrate [periplasm] <-> D-tartrate [cytosol]

116. D-tartrate transport via proton symport (3 H) (periplasm)
   3 H+ [periplasm] + D-tartrate [periplasm] -> 3 H+ [cytosol] + D-tartrate [cytosol]
   Genes: WP_091027589.1

117. Thymidine transport in via proton symport (periplasm)
   H+ [periplasm] + Thymidine [periplasm] <-> H+ [cytosol] + Thymidine [cytosol]

118. L-threonine efflux transport via proton antiport (periplasm)
   L-Threonine [cytosol] + H+ [periplasm] -> H+ [cytosol] + L-Threonine [periplasm]
   Genes: WP_091027519.1

119. UHBZ1t LPAREN pp RPAREN
   H+ [periplasm] + 4-Hydroxybenzoate [periplasm] <-> 4-Hydroxybenzoate [cytosol] + H+ [cytosol]
   Genes: WP_091036359.1

120. Uracil transport in via proton symport (periplasm)
   H+ [periplasm] + Uracil [periplasm] -> H+ [cytosol] + Uracil [cytosol]
   Genes: WP_091032623.1

121. Vanillateproton symport transport
   H+ [periplasm] + Vanillate [periplasm] <-> H+ [cytosol] + Vanillate [cytosol]
   Genes: WP_091036359.1

122. L-arginine transport via ABC system (periplasm), EC 3.6.3.21
   ATP [cytosol] + H2O [cytosol] + L-Arginine [periplasm] -> ADP [cytosol] + L-Arginine [cytosol] + H+ [cytosol] + Phosphate [cytosol]
   Genes: WP_091030656.1 and WP_091032601.1

123. L-arginine transport out via proton antiport (cytoplasm to periplasm)
   L-Arginine [cytosol] + H+ [periplasm] -> H+ [cytosol] + L-Arginine [periplasm]
   Genes: WP_091027465.1

124. Iron (II) transport via ABC system (GTP) (periplasm)
   GTP [cytosol] + H2O [cytosol] + Fe2+ [periplasm] -> Fe2+ [cytosol] + GDP [cytosol] + H+ [cytosol] + Phosphate [cytosol]
   Genes: WP_091037049.1

125. Iron(II) transport out via antiport (periplasm)
   Fe2+ [cytosol] + H+ [periplasm] + Potassium [periplasm] -> H+ [cytosol] + Potassium [cytosol] + Fe2+ [periplasm]

126. Glutathione export via ABC system (cytoplasm to periplasm)
   ATP [cytosol] + Reduced glutathione [cytosol] + H2O [cytosol] -> ADP [cytosol] + H+ [cytosol] + Phosphate [cytosol] + Reduced glutathione [periplasm]

127. Reduced glutathione via ABC system (periplasm)
   ATP [cytosol] + H2O [cytosol] + Reduced glutathione [periplasm] -> ADP [cytosol] + Reduced glutathione [cytosol] + H+ [cytosol] + Phosphate [cytosol]
   Genes: (WP_091031722.1 and WP_091031746.1 and WP_091032868.1 and WP_091033570.1) or (WP_091031746.1 and WP_091032868.1 and WP_091033570.1 and WP_091034152.1) or (WP_091031746.1 and WP_091032868.1 and WP_091033570.1 and WP_091036978.1)

128. L-lysine transport via ABC system (periplasm), EC 3.6.3.21
   ATP [cytosol] + H2O [cytosol] + L-Lysine [periplasm] -> ADP [cytosol] + H+ [cytosol] + L-Lysine [cytosol] + Phosphate [cytosol]
   Genes: WP_091030656.1 and WP_091032601.1

129. L-lysine transport out via proton antiport (cytoplasm to periplasm)
   L-Lysine [cytosol] + H+ [periplasm] -> H+ [cytosol] + L-Lysine [periplasm]
   Genes: WP_091027465.1 or WP_091031859.1

130. Melibiose transport in via symport (periplasm)
   H+ [periplasm] + Melibiose [periplasm] -> H+ [cytosol] + Melibiose [cytosol]
   Genes: WP_091030223.1

131. Melibiose transport in via antiport (periplasm)
   Melibiose [cytosol] + H+ [periplasm] -> H+ [cytosol] + Melibiose [periplasm]
   Genes: WP_091031946.1 or WP_091033862.1

Genes: WP_091031567.1, WP_091031999.1, WP_091031091.1, WP_091032385.1, WP_091029164.1, WP_091034969.1, WP_091034972.1, WP_091034974.1, WP_091034977.1, WP_091035870.1, WP_091027829.1, WP_091031031.1, WP_091033581.1, WP_091035281.1, WP_091035283.1, WP_091033578.1, WP_091027833.1, WP_091027837.1, WP_091029577.1, WP_091029772.1, WP_091034515.1, WP_091034410.1, WP_091030700.1, WP_091031946.1, WP_091033862.1, WP_091030656.1, WP_091032601.1, WP_091027465.1, WP_091027589.1, WP_091034476.1, WP_091030864.1, WP_091028180.1, WP_091037049.1, WP_091031306.1, WP_091033588.1, WP_091032078.1, WP_091032081.1, WP_091032083.1, WP_091032086.1, WP_029263960.1, WP_091031545.1, WP_091032116.1, WP_091033156.1, WP_091028030.1, WP_091031722.1, WP_091031746.1, WP_091032868.1, WP_091033570.1, WP_091034152.1, WP_091036978.1, WP_091031859.1, WP_091030223.1, WP_091032445.1, WP_091031707.1, WP_091030251.1, WP_091031603.1, WP_091034741.1, WP_091027956.1, WP_029262205.1, WP_091028521.1, WP_091028524.1, WP_091028719.1, WP_091035170.1, WP_091035689.1, WP_091034670.1, WP_091027519.1, WP_091036359.1, WP_091032623.1

Subsystem: Transport, Inner Membrane